Organism: Virgibacillus salinus. Proteins placed by automatic annotation (unreviewed entries).

Member: mannonate dehydratase (EC 4.2.1.8). Genes: uxuA (SAMN05216231_0755, A0A1H0YN57), uxuA (SAMN05216231_0961, A0A1H0Z131)
  D-mannonate = 2-dehydro-3-deoxy-D-gluconate + H2O [RHEA:20097]
Member: glucuronate isomerase (EC 5.3.1.12). Genes: uxaC (SAMN05216231_0754, A0A1H0YN34)
  aldehydo-D-galacturonate = keto-D-tagaturonate [RHEA:27702]
  D-glucuronate = D-fructuronate [RHEA:13049]

Pathway: pentose and glucuronate interconversion (carbohydrate metabolism) in Virgibacillus salinus.
